Glycerol degradation via glycerol kinase pathway in Morella rubra

Class: Polyol metabolism. Proteins placed by automatic annotation (unreviewed entries).

Sub-pathway: sn-glycerol 3-phosphate from glycerol
Step 1 of 1: glycerol kinase (EC 2.7.1.30). Genes: CJ030_MR3G026614 (A0A6A1W0F8)
  glycerol + ATP = sn-glycerol 3-phosphate + ADP + H(+) [RHEA:21644]
